Menaquinone biosynthesis in Corynebacterium kroppenstedtii DSM 44385

Class: Quinol/quinone metabolism. Proteins placed by automatic annotation (unreviewed entries).

Sub-pathway: menaquinol from 1,4-dihydroxy-2-naphthoate
Step 1 of 2: 1,4-dihydroxy-2-naphthoate polyprenyltransferase (EC 2.5.1.74). Genes: menA (ckrop_1895, C4LLA5)
  an all-trans-polyprenyl diphosphate + 1,4-dihydroxy-2-naphthoate + H(+) = a 2-demethylmenaquinol + CO2 + diphosphate [RHEA:26478]

Not placed at a step:
Member: o-succinylbenzoate synthase (EC 4.2.1.113). Genes: menC (ckrop_1887, C4LL97)
  (1R,6R)-6-hydroxy-2-succinyl-cyclohexa-2,4-diene-1-carboxylate = 2-succinylbenzoate + H2O [RHEA:10196]
Member: 2-succinyl-5-enolpyruvyl-6-hydroxy-3-cyclohexene-1-carboxylic-acid synthase (EC 2.2.1.9). Genes: menD (ckrop_1886, C4LL96)
  isochorismate + 2-oxoglutarate + H(+) = 5-enolpyruvoyl-6-hydroxy-2-succinyl-cyclohex-3-ene-1-carboxylate + CO2 [RHEA:25593]
Member: 1,4-dihydroxy-2-naphthoyl-CoA synthase (EC 4.1.3.36). Genes: menB (ckrop_1888, C4LL98)
  2-succinylbenzoyl-CoA + H(+) = 1,4-dihydroxy-2-naphthoyl-CoA + H2O [RHEA:26562]
